2219225.11 (emmamglass/ProbioticsAndWomensHealth): Valine, leucine and isoleucine biosynthesis
Organism: Pseudomonas asiatica
18 reactions and 18 genes.
The model file names no subsystems; reactions are grouped by the subsystem or pathway that their identifiers have in BiGG, VMH, KEGG or MetaCyc, so a group may be only a fragment of its pathway.
Identifiers like ppu:PP_4679 are KEGG genes, often of other species, which seem to stand in for this genome's matching genes.

1. (S)-2-acetolactate pyruvate-lyase (carboxylating) (rxn30334_c), EC 2.2.1.6, 4.1.3.18
   2 Pyruvate + H+ => CO2 + (2S)-2-hydroxy-2-methyl-3-oxobutanoate  (cytosol)
   Genes: ppu:PP_4679 or ppuh:B479_22735 or ppt:PPS_2642 or ppuh:B479_21415 or rub:GBA63_11955 or ppuh:B479_20555

2. (R)-2,3-Dihydroxy-3-methylbutanoate:NADP+ oxidoreductase (isomerizing) (rxn35351_c), EC 1.1.1.86
   NADPH + H+ + (2S)-2-hydroxy-2-methyl-3-oxobutanoate <=> NADP + (2R)-2,3-dihydroxy-3-methylbutanoate  (cytosol)
   Genes: ppt:PPS_4521

3. (R)-2,3-Dihydroxy-3-methylbutanoate hydro-lyase (rxn35527_c), EC 4.2.1.9
   (2R)-2,3-dihydroxy-3-methylbutanoate => H2O + 3-Methyl-2-oxobutanoate  (cytosol)
   Genes: ppuh:B479_25115

4. 2-Isopropylmalate Synthase (rxn30151_c), EC 2.3.3.13, 4.1.3.12
   Acetyl-CoA + 3-Methyl-2-oxobutanoate + H2O => 2-Isopropylmalate + CoA + H+  (cytosol)
   Genes: ppt:PPS_1054 or tuz:TUZN_1294 or rim:ROI_02210 or ppuh:B479_11805

5. Isopropylmalate Isomerase (rxn27543_c), EC 4.2.1.33
   2-Isopropylmalate <=> H2O + 2-Isopropylmaleate  (cytosol)
   Genes: ppuh:B479_07615 or ppt:PPS_1574

6. Isopropylmalate Isomerase (rxn33015_c), EC 4.2.1.33
   3-Isopropylmalate <=> 2-Isopropylmaleate + H2O  (cytosol)
   Genes: ppuh:B479_07615 or ppt:PPS_1574

7. Valine--Pyruvate Aminotransferase (rxn29946_c), EC 2.6.1.66
   Pyruvate + L-Valine <=> L-Alanine + 3-Methyl-2-oxobutanoate  (cytosol)
   Genes: ppt:PPS_1509 or lhk:LHK_02491

8. (S)-2-Acetolactate methylmutase (rxn32500_c), EC 1.1.1.86, 5.4.99.3
   (2S)-2-hydroxy-2-methyl-3-oxobutanoate <=> 2-Oxo-3-hydroxyisovalerate  (cytosol)
   Genes: ppt:PPS_4521

9. (R)-2,3-Dihydroxy-3-methylbutanoate:NADP+ oxidoreductase (rxn31783_c), EC 1.1.1.86
   NADP + 2,3-Dihydroxy-isovalerate <=> NADPH + H+ + 2-Oxo-3-hydroxyisovalerate  (cytosol)
   Genes: ppt:PPS_4521

10. L-Isoleucine:NAD+ oxidoreductase(deaminating) (rxn01573_c), EC 1.4.1.9
   L-Isoleucine + H2O + NAD <=> 3MOP + NADH + NH3 + H+  (cytosol)
   Genes: ppuh:B479_22345

11. (2R,3S)-3-isopropylmalate:NAD+ oxidoreductase (rxn37956_c), EC 1.1.1.85
   3-Isopropylmalate + NAD <=> 2-isopropyl-3-oxosuccinate + NADH + H+  (cytosol)
   Genes: ppuh:B479_07625

12. Dihydroxy-Acid Dehydratase (rxn27818_c), EC 4.2.1.9
   2,3-Dihydroxy-3-methylvalerate => H2O + 3MOP  (cytosol)
   Genes: ppuh:B479_25115

13. (R)-2-Methylmalate Hydro-Lyase (rxn32196_c), EC 4.2.1.35
   D-Citramalate <=> H2O + Citraconate  (cytosol)
   Genes: ppuh:B479_07615 or ppt:PPS_1574

14. 2-methylmaleate hydratase (rxn33387_c)
   Citraconate + H2O <=> D-erythro-3-Methylmalate  (cytosol)
   Genes: ppuh:B479_07615 or ppt:PPS_1574

15. (2R,3S)-3-methylmalate:NAD+ oxidoreductase (rxn32091_c), EC 1.1.1.85
   D-erythro-3-Methylmalate + NAD => NADH + CO2 + 2-Oxobutyrate  (cytosol)
   Genes: ppuh:B479_07625

16. Acetolactate Synthase (rxn27667_c), EC 2.2.1.6
   Pyruvate + H+ + 2-Oxobutyrate <=> CO2 + 2-Aceto-2-hydroxybutanoate  (cytosol)
   Genes: ppu:PP_4679 or ppuh:B479_22735 or ppt:PPS_2642 or ppuh:B479_21415 or rub:GBA63_11955 or ppuh:B479_20555

17. (S)-2-Aceto-2-hydroxybutanoate:NADP+ oxidoreductase (isomerizing) (rxn32798_c), EC 1.1.1.86, 5.4.99.3
   2-Aceto-2-hydroxybutanoate <=> (R)-3-Hydroxy-3-methyl-2-oxopentanoate  (cytosol)
   Genes: ppt:PPS_4521

18. (R)-2,3-Dihydroxy-3-methylpentanoate:NADP+ oxidoreductase (rxn31982_c), EC 1.1.1.86
   NADP + 2,3-Dihydroxy-3-methylvalerate <=> NADPH + H+ + (R)-3-Hydroxy-3-methyl-2-oxopentanoate  (cytosol)
   Genes: ppt:PPS_4521

Genes: ppt:PPS_1054, tuz:TUZN_1294, rim:ROI_02210, ppuh:B479_11805, ppu:PP_4679, ppuh:B479_22735, ppt:PPS_2642, ppuh:B479_21415, rub:GBA63_11955, ppuh:B479_20555, ppuh:B479_22345, ppuh:B479_07625, ppt:PPS_1509, lhk:LHK_02491, ppuh:B479_25115, ppuh:B479_07615, ppt:PPS_1574, ppt:PPS_4521